EMBL GEMs Vibrio tasmaniensis LGP32: Inorganic Ion Transport and Metabolism
Organism: Vibrio tasmaniensis LGP32
45 reactions and 55 genes.
The model file names no subsystems; reactions are grouped by the subsystem or pathway that their identifiers have in BiGG, VMH, KEGG or MetaCyc, so a group may be only a fragment of its pathway.

1. Arsenate reductase (ASR), EC 1.20.4.1
   Arsenate + 2 Reduced glutathione => Arsenite + Oxidized glutathione + H2O  (cytosol)
   Genes: arsC

2. Calcium (Ca+2) transport out via proton antiport (periplasm) (CA2t3pp)
   Calcium [cytosol] + H+ [periplasm] => H+ [cytosol] + Calcium [periplasm]
   Genes: WP_012600221.1

3. Calcium / sodium antiporter (1:1) (CAt6pp)
   Calcium [cytosol] + Sodium [periplasm] <=> Sodium [cytosol] + Calcium [periplasm]
   Genes: OCV30_RS13625

4. Chloride transport out via proton antiport (2:1) (periplasm) (CLt3_2pp)
   H+ [cytosol] + 2 Chloride [periplasm] => 2 Chloride [cytosol] + H+ [periplasm]
   Genes: clcA

5. Cobalt (Co+2) ABC transporter (periplasm) (COBALT2abcpp)
   ATP [cytosol] + Co2+ [cytosol] + H2O [cytosol] => ADP [cytosol] + H+ [cytosol] + Phosphate [cytosol] + Co2+ [periplasm]
   Genes: OCV30_RS10415

6. Cobalt (Co+2) transport out via proton antiport (periplasm) (COBALT2t3pp)
   Co2+ [cytosol] + H+ [periplasm] => H+ [cytosol] + Co2+ [periplasm]
   Genes: fieF or WP_012604071.1

7. Cuprous Oxidase (Cu+1) (CU1Opp), EC 1.16.3
   4 Cu+ + 4 H+ + O2 => 4 Cu2+ + 2 H2O  (periplasm)
   Genes: WP_012605079.1

8. Copper (Cu+2) ABC transporter (periplasm) (CU2abcpp), EC 3.6.3.4
   ATP [cytosol] + Cu2+ [cytosol] + H2O [cytosol] => ADP [cytosol] + H+ [cytosol] + Phosphate [cytosol] + Cu2+ [periplasm]
   Genes: OCV30_RS10415

9. Cyanide sulfurtransferase (periplasmic) (CYANSTpp), EC 2.8.1.1
   Hydrogen cyanide + Thiosulfate => H+ + Sulfite + Thiocyanate  (periplasm)
   Genes: WP_012604319.1

10. Iron transport from ferric-dicitrate via ABC system (periplasm) (FE3DCITabcpp)
   ATP [cytosol] + H2O [cytosol] + Fe(III)dicitrate [periplasm] => ADP [cytosol] + 2 Citrate [cytosol] + Fe3+ [cytosol] + H+ [cytosol] + Phosphate [cytosol]
   Genes: (WP_012604437.1 and WP_012604439.1 and OCV30_RS10555) or (WP_012600975.1 and WP_012603128.1 and WP_041473148.1 and WP_041473149.1) or (WP_012600975.1 and WP_041473147.1 and WP_041473148.1 and WP_041473149.1)

11. Fe-enterobactin transport via ABC system (periplasm) (FEENTERabcpp), EC 3.6.3.34
   ATP [cytosol] + H2O [cytosol] + Fe-enterobactin [periplasm] => ADP [cytosol] + Fe-enterobactin [cytosol] + H+ [cytosol] + Phosphate [cytosol]
   Genes: WP_012603636.1 and WP_012603637.1 and WP_012603638.1 and WP_049779134.1

12. Fe-enterobactin reduction (Fe(III)-unloading) (FEENTERR3)
   2 Fe-enterobactin + Reduced riboflavin => 2 Enterochelin + 2 Fe2+ + 2 H+ + Riboflavin  (cytosol)

13. Iron (Fe+2) transport out via proton antiport (periplasm) (FE2t3pp)
   Fe2+ [cytosol] + H+ [periplasm] => H+ [cytosol] + Fe2+ [periplasm]
   Genes: fieF

14. Iron (II) transport via ABC system (periplasm) (FE2abcpp)
   ATP [cytosol] + H2O [cytosol] + Fe2+ [periplasm] => ADP [cytosol] + Fe2+ [cytosol] + H+ [cytosol] + Phosphate [cytosol]
   Genes: hflX or WP_012601114.1

15. Ferroxidase (FEROpp), EC 1.16.3.1
   4 Fe2+ + 4 H+ + O2 => 4 Fe3+ + 2 H2O  (periplasm)
   Genes: WP_012605079.1

16. Iron (III) transport via ABC system (periplasm to cytoplasm) (FE3abcpp), EC 3.6.3.30
   ATP [cytosol] + H2O [cytosol] + Fe3+ [periplasm] => ADP [cytosol] + Fe3+ [cytosol] + H+ [cytosol] + Phosphate [cytosol]
   Genes: WP_012604719.1 and WP_012604720.1 and OCV30_RS12555

17. Enterochelin transport (secretion periplasm) (FEENTERtex)
   Enterochelin [periplasm] + H+ [periplasm] => H+ [cytosol] + Enterochelin [extracellular space]
   Genes: WP_012600737.1 or WP_012603195.1

18. Mercury (Hg+2) ABC transporter (periplasm) (HG2abcpp)
   ATP [cytosol] + H2O [cytosol] + Hg2+ [cytosol] => ADP [cytosol] + H+ [cytosol] + Phosphate [cytosol] + Hg2+ [periplasm]
   Genes: OCV30_RS10415

19. Mercury (Hg+2) transport out via proton antiport (periplasm) (HG2t3pp)
   Hg2+ [cytosol] + H+ [periplasm] => H+ [cytosol] + Hg2+ [periplasm]
   Genes: fieF

20. Magnesium (Mg+2) ABC transporter (ubtake, periplasm) (MG2uabcpp), EC 3.6.3.2
   ATP [cytosol] + H2O [cytosol] + Magnesium [periplasm] => ADP [cytosol] + H+ [cytosol] + Magnesium [cytosol] + Phosphate [cytosol]
   Genes: WP_012600218.1 or WP_012603093.1

21. Molybdate transport via ABC system (periplasm) (MOBDabcpp), EC 3.6.3.29
   ATP [cytosol] + H2O [cytosol] + Molybdate [periplasm] => ADP [cytosol] + H+ [cytosol] + Molybdate [cytosol] + Phosphate [cytosol]
   Genes: WP_012600621.1 and WP_012600622.1 and WP_041473213.1

22. Nitrious oxide transport (diffusion) (N2Otpp)
   Nitrous oxide [periplasm] <=> Nitrous oxide [cytosol]
   Genes: none (spontaneous)

23. Sodium proton antiporter (H:NA is 1.5) (periplasm) (NAt3_1p5pp)
   2 Sodium [cytosol] + 3 H+ [periplasm] => 3 H+ [cytosol] + 2 Sodium [periplasm]
   Genes: WP_012603555.1

24. Sodium proton antiporter (H:NA is 2) (periplasm) (NAt3_2pp)
   Sodium [cytosol] + 2 H+ [periplasm] => 2 H+ [cytosol] + Sodium [periplasm]
   Genes: nhaA

25. Sodium transport out via proton antiport (cytoplasm to periplasm) (NAt3pp)
   Sodium [cytosol] + H+ [periplasm] => H+ [cytosol] + Sodium [periplasm]
   Genes: WP_009846325.1 or WP_012600221.1 or WP_012603476.1 or WP_041472954.1 or WP_048613230.1

26. Ammonia reversible transport (periplasm) (NH4tpp)
   Ammonium [periplasm] <=> Ammonium [cytosol]
   Genes: none (spontaneous)

27. Nickle (Ni+2) ABC transporter (periplasm) (NI2abcpp), EC 3.6.3.24
   ATP [cytosol] + H2O [cytosol] + Nickel [cytosol] => ADP [cytosol] + H+ [cytosol] + Phosphate [cytosol] + Nickel [periplasm]
   Genes: OCV30_RS10415

28. Nickle (Ni+2) transport out via proton antiport (periplasm) (NI2t3pp)
   Nickel [cytosol] + H+ [periplasm] => H+ [cytosol] + Nickel [periplasm]
   Genes: fieF or WP_012604071.1

29. NO transport (diffusion) (NOtpp)
   Nitric oxide [periplasm] <=> Nitric oxide [cytosol]
   Genes: none (spontaneous)

30. O2 transport via diffusion (periplasm) (O2tpp)
   O2 [periplasm] <=> O2 [cytosol]
   Genes: none (spontaneous)

31. Phosphate transport via ABC system (uptake, periplasm) (PIuabcpp), EC 3.6.3.27
   ATP [cytosol] + H2O [cytosol] + Phosphate [periplasm] => ADP [cytosol] + H+ [cytosol] + 2 Phosphate [cytosol]
   Genes: WP_009848267.1 and WP_009848269.1 and WP_012603299.1 and WP_029223961.1

32. Salmochelin S4 Fe III transport via ABC system periplasm (SALCHS4FEabcpp)
   ATP [cytosol] + H2O [cytosol] + Salmochelin-S4-Fe-III [periplasm] => ADP [cytosol] + H+ [cytosol] + Phosphate [cytosol] + Salmochelin-S4-Fe-III [cytosol]
   Genes: (gspG and gspE and WP_009848027.1 and WP_012603637.1) or (WP_012603636.1 and WP_012603637.1 and WP_012603638.1 and WP_049779134.1)

33. Salmochelin S4 Fe III reduction Fe III unloading (SALCHS4FER2)
   Reduced FMN + 2 Salmochelin-S4-Fe-III => 2 Fe2+ + FMN + 2 H+ + 2 Salmochelin-S4  (cytosol)

34. Salmochelin S4 transport secretion periplasm (SALCHS4tex)
   H+ [periplasm] + Salmochelin-S4 [periplasm] => H+ [cytosol] + Salmochelin-S4 [extracellular space]

35. Sulfate transport via ABC system (periplasm) (SULabcpp), EC 3.6.3.25
   ATP [cytosol] + H2O [cytosol] + Sulfate [periplasm] => ADP [cytosol] + H+ [cytosol] + Phosphate [cytosol] + Sulfate [cytosol]
   Genes: WP_012600621.1 and WP_012600622.1 and WP_041473213.1

36. Cadmium (Cd+2) ABC transporter (periplasm) (CD2abcpp), EC 3.6.3.46
   ATP [cytosol] + Cadmium [cytosol] + H2O [cytosol] => ADP [cytosol] + H+ [cytosol] + Phosphate [cytosol] + Cadmium [periplasm]
   Genes: OCV30_RS10415

37. Cadmium (+2) transport in via permease (no H+) (CD2tpp)
   Cadmium [periplasm] => Cadmium [cytosol]

38. Cadmium (Cd+2) transport out via proton antiport (periplasm) (CD2t3pp)
   Cadmium [cytosol] + H+ [periplasm] => H+ [cytosol] + Cadmium [periplasm]
   Genes: fieF or WP_012604071.1

39. Potassium transport in via proton symport (periplasm) (Kt2pp)
   H+ [periplasm] + Potassium [periplasm] => H+ [cytosol] + Potassium [cytosol]
   Genes: WP_004735766.1 or (WP_004735766.1 and OCV30_RS00095) or (WP_004735766.1 and WP_012604360.1) or (WP_004735766.1 and OCV30_RS00095 and WP_012604360.1)

40. Potassium transport out via proton antiport (periplasm) (Kt3pp)
   Potassium [cytosol] + H+ [periplasm] => H+ [cytosol] + Potassium [periplasm]
   Genes: WP_009846325.1 or WP_009847336.1 or WP_012600221.1 or WP_012600392.1 or WP_041472929.1 or WP_048613230.1

41. Manganese (Mn+2) transport out via proton antiport (periplasm) (MN2t3pp)
   Mn2+ [cytosol] + H+ [periplasm] => H+ [cytosol] + Mn2+ [periplasm]
   Genes: fieF or WP_012604071.1

42. Manganese transport in via permease (no H+) (MN2tpp)
   Mn2+ [periplasm] => Mn2+ [cytosol]

43. Zinc (Zn+2) ABC transporter, efflux (periplasm) (ZN2abcpp), EC 3.6.3.5
   ATP [cytosol] + H2O [cytosol] + Zinc [cytosol] => ADP [cytosol] + H+ [cytosol] + Phosphate [cytosol] + Zinc [periplasm]
   Genes: OCV30_RS10415

44. Zinc (Zn+2) transport via ABC system (periplasm) (ZNabcpp), EC 3.6.3.5
   ATP [cytosol] + H2O [cytosol] + Zinc [periplasm] => ADP [cytosol] + H+ [cytosol] + Phosphate [cytosol] + Zinc [cytosol]
   Genes: WP_009847313.1 and WP_009847315.1 and znuC

45. Zinc (Zn+2) transport out via proton antiport (periplasm) (ZN2t3pp)
   Zinc [cytosol] + H+ [periplasm] => H+ [cytosol] + Zinc [periplasm]
   Genes: fieF or WP_012604071.1